Fatty acid beta-oxidation in Algimonas arctica

Class: Lipid metabolism. Proteins placed by automatic annotation (unreviewed entries).

Member: 3-hydroxyacyl-CoA dehydrogenase (EC 1.1.1.35). Genes: GCM10009069_01870 (A0A8J3CPB7)
  a (3S)-3-hydroxyacyl-CoA + NAD(+) = a 3-oxoacyl-CoA + NADH + H(+) [RHEA:22432]
Other members. Genes: GCM10009069_11190 (A0A8J3CRU2)
